S-adenosyl-L-methionine biosynthesis in Reinekea thalattae

Class: Amino-acid biosynthesis. Proteins placed by automatic annotation (unreviewed entries).

Sub-pathway: S-adenosyl-L-methionine from L-methionine
Step 1 of 1: methionine adenosyltransferase (EC 2.5.1.6). Genes: metK (FME95_09620, A0A5C8ZC71)
  L-methionine + ATP + H2O = S-adenosyl-L-methionine + phosphate + diphosphate [RHEA:21080]
